Type II secretion/Type IV pili in Pontibacillus chungwhensis HN14

Genome GCF_030166655.1 (Bacilli); 7 of 27 orthologous groups present.

- GspE, Type II secretion system/type IV pilus assembly ATPase GspE/PulE/PilB (COG2804): QNI29_RS14340 (WP_231417181.1, 330 aa), QNI29_RS15325 (WP_231417606.1, 525 aa)
- GspF, Type II secretion system/type IV pilus membrane platform protein GspF/PulF/PilC (COG1459): QNI29_RS14345 (WP_231417182.1, 355 aa), QNI29_RS15315 (WP_231417350.1, 401 aa)
- GspL, Type II secretion system/type IV pilus alignment protein GspL/PulL/PilM (COG4972): QNI29_RS15300 (WP_231417347.1, 326 aa)
- GspO, Type II secretion system/type IV prepilin peptidase GspO/PulO/PilD (COG1989): QNI29_RS15305 (WP_231417348.1, 250 aa)
- GspO, Type II secretion system/type IV prepilin peptidase GspO/PulO/PilD (COG2165): QNI29_RS14355 (WP_255687788.1, 146 aa), QNI29_RS19175 (WP_231417794.1, 101 aa)
- PilT, Type IV pilus retraction ATPase PilT/PilU (COG2805): QNI29_RS15320 (WP_231417351.1, 346 aa)
- PilW, Type IV pilus minor pilin/pseudopilin PilW (COG4966): QNI29_RS20530 (WP_231419474.1, 140 aa)
Not found in this genome: EpsS (COG6003), FimT (COG4970), GspC (COG3031), GspD (COG1450), GspM (COG3166), GspN (COG6001), GspS (COG6002), ComE (COG4796), PulJ (COG4795), PilO (COG3167), FimV (COG3170), PilA (COG4969), PilE (COG4968), PilF (COG3063), PilJ (COG6004), PilV (COG4967), PilX (COG4726), PilY1 (COG3419), PilX2 (COG6006), PilY2 (COG6005)
